Pathway: Streptomycin biosynthesis - Wujia chipingensis
KEGG pathway wcp00521
Organism: Wujia chipingensis (Prokaryotes > Bacteria > Clostridia > Wujia)
Genes are placed on KEGG's reference pathway by orthology. The organism may not use every step.
Class: Metabolism > Biosynthesis of other secondary metabolites

Streptomycin is an aminocyclitol-aminoglycoside antibiotic produced by Streptomyces griseus. Streptomycin consists of aminocyclitol (streptidine), 6-deoxyhexose (streptose), and N-methyl-L-glucosamine moieties, which are formed by independent biosynthetic pathways. All of the moieties are derived from D-glucose. The streptidine moiety is synthesized via myo-inositol, which is then oxidized at C-1 and transaminated to give scyllo-inosamine. After phosphorylation, the compound is transamidinated by arginine. The same procedure is repeated at the C-3 position. The streptose moiety is made from D-glucose via a dTDP-glucose pathway. The exact biosynthetic route for the N-methyl-L-glucosamine moiety is unknown, though the biosynthetic gene cluster have been proposed.

## dTDP-L-Rha biosynthesis, Glc-1P => dTDP-L-Rha (module M00793, complete in this genome)
1. D-Glucose 1-phosphate => dTDP-glucose. dTTP + D-Glucose 1-phosphate <=> Diphosphate + dTDP-glucose (R02328, EC 2.7.7.24). Catalysed by glucose-1-phosphate thymidylyltransferase: rfbA (H9Q76_01150), rfbA (H9Q76_01165).
2. dTDP-glucose => dTDP-4-oxo-6-deoxy-D-glucose. dTDP-glucose <=> dTDP-4-oxo-6-deoxy-D-glucose + H2O (R06513, EC 4.2.1.46). Catalysed by dTDP-glucose 4,6-dehydratase: H9Q76_01145, rfbB (H9Q76_10635).
3. dTDP-4-oxo-6-deoxy-D-glucose <=> dTDP-4-dehydro-beta-L-rhamnose (R06514, EC 5.1.3.13). Catalysed by dTDP-4-dehydrorhamnose 3,5-epimerase: rfbC (H9Q76_01010).
4. dTDP-4-dehydro-beta-L-rhamnose => dTDP-L-rhamnose. dTDP-L-rhamnose + NADP+ <=> dTDP-4-dehydro-beta-L-rhamnose + NADPH + H+ (R02777, EC 1.1.1.133). Catalysed by dTDP-4-dehydrorhamnose reductase: rfbD (H9Q76_01005).

## Further reactions
* D-Glucose 1-phosphate <=> D-Glucose 6-phosphate (R08639, EC 5.4.2.2). Catalysed by phosphoglucomutase: H9Q76_13265.
* D-Glucose => D-Glucose 6-phosphate. ATP + D-Glucose <=> ADP + D-Glucose 6-phosphate (R00299, EC 2.7.1.2). Catalysed by glucokinase: H9Q76_04415.

## Modules complete in this genome
* dTDP-L-Rha biosynthesis, Glc-1P => dTDP-L-Rha (M00793)
